Glycogen biosynthesis in Rahnella contaminans

Class: Glycan biosynthesis. Proteins placed by automatic annotation (unreviewed entries).

Member: glucose-1-phosphate adenylyltransferase (EC 2.7.7.27). Genes: glgC (GW579_18420, A0A6M2B7G4)
  alpha-D-glucose 1-phosphate + ATP + H(+) = ADP-alpha-D-glucose + diphosphate [RHEA:12120]
Member: starch synthase (EC 2.4.1.21). Genes: glgA (GW579_18425, A0A6M2B834)
  [(1->4)-alpha-D-glucosyl](n) + ADP-alpha-D-glucose = [(1->4)-alpha-D-glucosyl](n+1) + ADP + H(+) [RHEA:18189]
Other members. Genes: glgB (GW579_18410, A0A6M2B6W2)
